SRR22360832_bin.23 (ParkinsonLab/Chicken_microbiome): pyruvate fermentation to isobutanol (engineered)
Organism: Candidatus Scatosoma pullistercoris
17 reactions and 3 genes.

- NAD + Ethanol <-> H+ + NADH + Acetaldehyde in the cytosol. Ethanol:NAD+ oxidoreductase (EC 1.1.1.1), encoded by k141_153752_1405_2619 or k141_187810_1771_2823.
- NAD + Glycerol <-> H+ + NADH + D-Glyceraldehyde in the cytosol. Glycerol:NAD+ oxidoreductase (EC 1.1.1.1), encoded by k141_153752_1405_2619 or k141_187810_1771_2823.
- NAD + Retinol <-> H+ + NADH + Retinal in the cytosol. Retinol:NAD+ oxidoreductase (EC 1.1.1.1), encoded by k141_153752_1405_2619 or k141_187810_1771_2823.
- H+ + NADH + Propanal <-> NAD + Optal in the cytosol. Propane-1,3-diol:NAD+ 1-oxidoreductase (EC 1.1.1.1), encoded by k141_153752_1405_2619 or k141_187810_1771_2823 or k141_92372_6888_5743.
- NAD + 2-phenylethanol <-> H+ + NADH + alpha-Tolualdehyde in the cytosol. Phenylethylalcohol:NAD+ oxidoreductase (EC 1.1.1.1), encoded by k141_153752_1405_2619 or k141_187810_1771_2823.
- NAD + Tyrosol <-> H+ + NADH + 4-Hydroxyphenylacetaldehyde in the cytosol. 4-Hydroxyphenylethanol:NAD+ oxidoreductase (EC 1.1.1.1), encoded by k141_153752_1405_2619 or k141_187810_1771_2823.
- NAD + 5beta-Cholestane-3alpha,7alpha,26-triol <-> H+ + NADH + 3alpha,7alpha-Dihydroxy-5beta-cholestan-26-al in the cytosol. rxn03282 (EC 1.1.1.1), encoded by k141_153752_1405_2619 or k141_187810_1771_2823.
- NAD + 3,4-Dihydroxyphenylethyleneglycol <-> H+ + NADH + 3,4-Dihydroxymandelaldehyde in the cytosol. 3,4-Dihydroxyphenylethyleneglycol:NAD+ oxidoreductase (EC 1.1.1.1), encoded by k141_153752_1405_2619 or k141_187810_1771_2823.
- NAD + Isoamyl alcohol <-> H+ + NADH + 3-Methylbutanal in the cytosol. 3-Methylbutanol:NAD(P) oxidoreductase (EC 1.1.1.1), encoded by k141_153752_1405_2619 or k141_187810_1771_2823.
- NAD + 1-Naphthalenemethanol <-> H+ + NADH + 1-Naphthaldehyde in the cytosol. 1-hydroxymethylnaphthalene:NAD+ oxidoreductase (EC 1.1.1.1), encoded by k141_153752_1405_2619 or k141_187810_1771_2823.
- NAD + (2-Naphthyl)methanol <-> H+ + NADH + 2-Naphthaldehyde in the cytosol. (2-naphthyl)methanol:NAD+ oxidoreductase (EC 1.1.1.1), encoded by k141_153752_1405_2619 or k141_187810_1771_2823.
- H+ + NADH + Chloral hydrate -> H2O + NAD + Trichloroethanol in the cytosol. Trichloroethanol:NAD+ oxidoreductase (EC 1.1.1.1), encoded by k141_153752_1405_2619 or k141_187810_1771_2823.
- H+ + NADH + Aldophosphamide <-> NAD + Alcophosphamide in the cytosol. alcophosphamide:NAD+ oxidoreductase (EC 1.1.1.1), encoded by k141_153752_1405_2619 or k141_187810_1771_2823.
- NAD + 2-Phenyl-1,3-propanediol monocarbamate <-> H+ + NADH + 3-Carbamoyl-2-phenylpropionaldehyde in the cytosol. 2-phenyl-1,3-propanediol monocarbamate:NAD+ oxidoreductase (EC 1.1.1.1), encoded by k141_153752_1405_2619 or k141_187810_1771_2823.
- NAD + 4-Hydroxy-5-phenyltetrahydro-1,3-oxazin-2-one <-> H+ + NADH + 5-Phenyl-1,3-oxazinane-2,4-dione in the cytosol. 4-hydroxy-5-phenyltetrahydro-1,3-oxazin-2-one:NAD+ oxidoreductase (EC 1.1.1.1), encoded by k141_153752_1405_2619 or k141_187810_1771_2823.
- NAD + trans-3-Chloro-2-propene-1-ol <-> H+ + NADH + 3-Chloroallyl aldehyde in the cytosol. trans-3-Chloro-2-propene-1-ol:NAD+ oxidoreductase (EC 1.1.1.1), encoded by k141_153752_1405_2619 or k141_187810_1771_2823.
- NAD + cis-3-Chloro-2-propene-1-ol <-> H+ + NADH + cis-3-Chloroallyl aldehyde in the cytosol. cis-3-Chloro-2-propene-1-ol:NAD+ oxidoreductase (EC 1.1.1.1), encoded by k141_153752_1405_2619 or k141_187810_1771_2823.

Genes: k141_153752_1405_2619, k141_187810_1771_2823, k141_92372_6888_5743